One subsystem of EMBL GEMs Chitinivibrio alkaliphilus ACht1, a genome-scale metabolic model of Chitinivibrio alkaliphilus ACht1: 98 reactions and 33 genes.
The model file names no subsystems; reactions are grouped by the subsystem or pathway that their identifiers have in BiGG, VMH, KEGG or MetaCyc, so a group may be only a fragment of its pathway.

1. 3-oxoacyl-[acyl-carrier-protein] reductase (n-C4:0), EC 1.1.1.100
   Acetoacetyl-ACP + H+ + NADPH <-> (3R)-3-Hydroxyacyl-[acyl-carrier protein] + NADP+  (cytosol)
   Genes: WP_022636236.1

2. 3-hydroxyacyl-[acyl-carrier-protein] dehydratase (n-C4:0), EC 4.2.1.58
   (3R)-3-Hydroxyacyl-[acyl-carrier protein] -> But-2-enoyl-[acyl-carrier protein] + H2O  (cytosol)

3. Enoyl-[acyl-carrier-protein] reductase (NADH) (n-C4:0), EC 2.3.1.-
   But-2-enoyl-[acyl-carrier protein] + H+ + NADH -> Butyryl-ACP (n-C4:0ACP) + NAD+  (cytosol)

4. 3-oxoacyl-[acyl-carrier-protein] synthase (n-C6:0), EC 2.3.1.86
   Butyryl-ACP (n-C4:0ACP) + H+ + Malonyl-[acyl-carrier protein] -> 3-Oxohexanoyl-[acyl-carrier protein] + Acyl carrier protein + CO2  (cytosol)
   Genes: WP_022636234.1 or WP_022636238.1 or WP_022636317.1

5. 3-oxoacyl-[acyl-carrier-protein] reductase (n-C6:0), EC 2.3.1.86
   3-Oxohexanoyl-[acyl-carrier protein] + H+ + NADPH <-> (R)-3-Hydroxyhexanoyl-[acyl-carrier protein] + NADP+  (cytosol)
   Genes: WP_022636236.1

6. 3-hydroxyacyl-[acyl-carrier-protein] dehydratase (n-C6:0), EC 4.2.1.59
   (R)-3-Hydroxyhexanoyl-[acyl-carrier protein] -> H2O + Trans-Hex-2-enoyl-[acyl-carrier protein]  (cytosol)

7. Enoyl-[acyl-carrier-protein] reductase (NADH) (n-C6:0), EC 2.3.1.-
   H+ + NADH + Trans-Hex-2-enoyl-[acyl-carrier protein] -> Hexanoyl-ACP (n-C6:0ACP) + NAD+  (cytosol)

8. 3-oxoacyl-[acyl-carrier-protein] synthase (n-C8:0), EC 2.3.1.86
   H+ + Hexanoyl-ACP (n-C6:0ACP) + Malonyl-[acyl-carrier protein] -> 3-Oxooctanoyl-[acyl-carrier protein] + Acyl carrier protein + CO2  (cytosol)
   Genes: WP_022636234.1 or WP_022636238.1 or WP_022636317.1

9. 3-oxoacyl-[acyl-carrier-protein] reductase (n-C8:0), EC 2.3.1.86
   3-Oxooctanoyl-[acyl-carrier protein] + H+ + NADPH <-> (R)-3-Hydroxyoctanoyl-[acyl-carrier protein] + NADP+  (cytosol)
   Genes: WP_022636236.1

10. 3-hydroxyacyl-[acyl-carrier-protein] dehydratase (n-C8:0), EC 4.2.1.59
   (R)-3-Hydroxyoctanoyl-[acyl-carrier protein] -> H2O + Trans-Oct-2-enoyl-[acyl-carrier protein]  (cytosol)

11. Enoyl-[acyl-carrier-protein] reductase (NADH) (n-C8:0), EC 2.3.1.-
   H+ + NADH + Trans-Oct-2-enoyl-[acyl-carrier protein] -> NAD+ + Octanoyl-ACP (n-C8:0ACP)  (cytosol)

12. 3-oxoacyl-[acyl-carrier-protein] synthase (n-C10:0), EC 2.3.1.86
   H+ + Malonyl-[acyl-carrier protein] + Octanoyl-ACP (n-C8:0ACP) -> 3-Oxodecanoyl-[acyl-carrier protein] + Acyl carrier protein + CO2  (cytosol)
   Genes: WP_022636234.1 or WP_022636238.1 or WP_022636317.1

13. 3-oxoacyl-[acyl-carrier-protein] reductase (n-C10:0), EC 2.3.1.86
   3-Oxodecanoyl-[acyl-carrier protein] + H+ + NADPH <-> (R)-3-Hydroxydecanoyl-[acyl-carrier protein] + NADP+  (cytosol)
   Genes: WP_022636236.1

14. 3-hydroxyacyl-[acyl-carrier-protein] dehydratase (n-C10:0), EC 4.2.1.59
   (R)-3-Hydroxydecanoyl-[acyl-carrier protein] -> H2O + Trans-Dec-2-enoyl-[acyl-carrier protein]  (cytosol)

15. Trans-2-decenoyl-ACP isomerase
   Trans-Dec-2-enoyl-[acyl-carrier protein] <-> Cis-dec-3-enoyl-[acyl-carrier protein] (n-C10:1)  (cytosol)

16. 3-oxoacyl-[acyl-carrier-protein] synthase (n-C12:1), EC 2.3.1.41
   Cis-dec-3-enoyl-[acyl-carrier protein] (n-C10:1) + H+ + Malonyl-[acyl-carrier protein] -> 3-oxo-cis-dodec-5-enoyl-[acyl-carrier protein] + Acyl carrier protein + CO2  (cytosol)
   Genes: WP_022636234.1 or WP_022636238.1

17. 3-oxoacyl-[acyl-carrier-protein] reductase (n-C12:1), EC 1.1.1.100
   3-oxo-cis-dodec-5-enoyl-[acyl-carrier protein] + H+ + NADPH -> (R)-3-hydroxy-cis-dodec-5-enoyl-[acyl-carrier protein] + NADP+  (cytosol)
   Genes: WP_022636236.1

18. 3-hydroxyacyl-[acyl-carrier-protein] dehydratase (n-C12:1), EC 4.2.1.61
   (R)-3-hydroxy-cis-dodec-5-enoyl-[acyl-carrier protein] -> H2O + Trans-3-cis-5-dodecenoyl-[acyl-carrier protein]  (cytosol)

19. Enoyl-[acyl-carrier-protein] reductase (NADH) (n-C12:1), EC 1.3.1.9
   H+ + NADH + Trans-3-cis-5-dodecenoyl-[acyl-carrier protein] -> Cis-dodec-5-enoyl-[acyl-carrier protein] (n-C12:1) + NAD+  (cytosol)

20. 3-oxoacyl-[acyl-carrier-protein] synthase (n-C14:1), EC 2.3.1.41
   Cis-dodec-5-enoyl-[acyl-carrier protein] (n-C12:1) + H+ + Malonyl-[acyl-carrier protein] -> 3-oxo-cis-myristol-7-eoyl-[acyl-carrier protein] + Acyl carrier protein + CO2  (cytosol)
   Genes: WP_022636234.1 or WP_022636238.1

21. 3-oxoacyl-[acyl-carrier-protein] reductase (n-C14:1), EC 1.1.1.100
   3-oxo-cis-myristol-7-eoyl-[acyl-carrier protein] + H+ + NADPH -> (R)-3-hydroxy-cis-myristol-7-eoyl-[acyl-carrier protein] + NADP+  (cytosol)
   Genes: WP_022636236.1

22. 3-hydroxyacyl-[acyl-carrier-protein] dehydratase (n-C14:1), EC 4.2.1.61
   (R)-3-hydroxy-cis-myristol-7-eoyl-[acyl-carrier protein] -> H2O + Trans-3-cis-7-myristoleoyl-[acyl-carrier protein]  (cytosol)

23. Enoyl-[acyl-carrier-protein] reductase (NADH) (n-C14:1), EC 1.3.1.9
   H+ + NADH + Trans-3-cis-7-myristoleoyl-[acyl-carrier protein] -> NAD+ + Cis-tetradec-7-enoyl-[acyl-carrier protein] (n-C14:1)  (cytosol)

24. 3-oxoacyl-[acyl-carrier-protein] synthase (n-C16:1), EC 2.3.1.41
   H+ + Malonyl-[acyl-carrier protein] + Cis-tetradec-7-enoyl-[acyl-carrier protein] (n-C14:1) -> 3-oxo-cis-palm-9-eoyl-[acyl-carrier protein] + Acyl carrier protein + CO2  (cytosol)
   Genes: WP_022636234.1 or WP_022636238.1

25. 3-oxoacyl-[acyl-carrier-protein] reductase (n-C16:1), EC 1.1.1.100
   3-oxo-cis-palm-9-eoyl-[acyl-carrier protein] + H+ + NADPH -> (R)-3-hydroxy-cis-palm-9-eoyl-[acyl-carrier protein] + NADP+  (cytosol)
   Genes: WP_022636236.1

26. 3-hydroxyacyl-[acyl-carrier-protein] dehydratase (n-C16:1), EC 4.2.1.61
   (R)-3-hydroxy-cis-palm-9-eoyl-[acyl-carrier protein] -> H2O + Trans-3-cis-9-palmitoleoyl-[acyl-carrier protein]  (cytosol)

27. Enoyl-[acyl-carrier-protein] reductase (NADPH) (n-C16:1), EC 1.3.1.10
   H+ + NADPH + Trans-3-cis-9-palmitoleoyl-[acyl-carrier protein] -> Cis-hexadec-9-enoyl-[acyl-carrier protein] (n-C16:1) + NADP+  (cytosol)

28. 3-oxoacyl-[acyl-carrier-protein] synthase (n-C18:1), EC 2.3.1.179
   H+ + Cis-hexadec-9-enoyl-[acyl-carrier protein] (n-C16:1) + Malonyl-[acyl-carrier protein] -> 3-oxo-cis-vacc-11-enoyl-[acyl-carrier protein] + Acyl carrier protein + CO2  (cytosol)
   Genes: WP_022636234.1 or WP_022636238.1 or WP_022636317.1

29. 3-oxoacyl-[acyl-carrier-protein] reductase (n-C18:1), EC 1.1.1.100
   3-oxo-cis-vacc-11-enoyl-[acyl-carrier protein] + H+ + NADPH -> (R)-3-hydroxy-cis-vacc-11-enoyl-[acyl-carrier protein] + NADP+  (cytosol)
   Genes: WP_022636236.1

30. 3-hydroxyacyl-[acyl-carrier-protein] dehydratase (n-C18:1), EC 4.2.1.61
   (R)-3-hydroxy-cis-vacc-11-enoyl-[acyl-carrier protein] -> H2O + Trans-3-cis-11-vacceoyl-[acyl-carrier protein]  (cytosol)

31. Enoyl-[acyl-carrier-protein] reductase (NADPH) (n-C18:1), EC 1.3.1.10
   H+ + NADPH + Trans-3-cis-11-vacceoyl-[acyl-carrier protein] -> NADP+ + Cis-octadec-11-enoyl-[acyl-carrier protein] (n-C18:1)  (cytosol)

32. Acyl-[acyl-carrier-protein] synthetase (n-C14:0), EC 6.2.1.20
   Acyl carrier protein + ATP + Tetradecanoate (n-C14:0) -> AMP + Myristoyl-ACP (n-C14:0ACP) + Diphosphate  (cytosol)
   Genes: WP_022636318.1

33. 3-oxoacyl-[acyl-carrier-protein] synthase (n-C16:0), EC 2.3.1.86
   H+ + Malonyl-[acyl-carrier protein] + Myristoyl-ACP (n-C14:0ACP) -> 3-Oxohexadecanoyl-[acyl-carrier protein] + Acyl carrier protein + CO2  (cytosol)
   Genes: WP_022636234.1 or WP_022636238.1 or WP_022636317.1

34. 3-oxoacyl-[acyl-carrier-protein] reductase (n-C16:0), EC 2.3.1.86
   3-Oxohexadecanoyl-[acyl-carrier protein] + H+ + NADPH <-> R-3-hydroxypalmitoyl-[acyl-carrier protein] + NADP+  (cytosol)
   Genes: WP_022636236.1

35. 3-hydroxyacyl-[acyl-carrier-protein] dehydratase (n-C16:0), EC 4.2.1.59
   R-3-hydroxypalmitoyl-[acyl-carrier protein] -> H2O + Trans-Hexadec-2-enoyl-[acyl-carrier protein]  (cytosol)

36. Enoyl-[acyl-carrier-protein] reductase (NADPH) (n-C16:0), EC 1.3.1.10
   H+ + NADPH + Trans-Hexadec-2-enoyl-[acyl-carrier protein] -> NADP+ + Palmitoyl-ACP (n-C16:0ACP)  (cytosol)

37. 3-oxoacyl-[acyl-carrier-protein] synthase (n-C18:0), EC 2.3.1.41
   H+ + Malonyl-[acyl-carrier protein] + Palmitoyl-ACP (n-C16:0ACP) -> 3-Oxooctadecanoyl-[acyl-carrier protein] + Acyl carrier protein + CO2  (cytosol)
   Genes: WP_022636234.1 or WP_022636238.1 or WP_022636317.1

38. 3-oxoacyl-[acyl-carrier-protein] reductase (n-C18:0), EC 1.1.1.100
   3-Oxooctadecanoyl-[acyl-carrier protein] + H+ + NADPH <-> (R)-3-Hydroxyoctadecanoyl-[acyl-carrier protein] + NADP+  (cytosol)
   Genes: WP_022636236.1

39. 3-hydroxyacyl-[acyl-carrier-protein] dehydratase (n-C18:0), EC 4.2.1.61
   (R)-3-Hydroxyoctadecanoyl-[acyl-carrier protein] -> H2O + Trans-octadec-2-enoyl-[acyl-carrier protein]  (cytosol)

40. Enoyl-[acyl-carrier-protein] reductase (NADPH) (n-C18:0), EC 1.3.1.10
   H+ + NADPH + Trans-octadec-2-enoyl-[acyl-carrier protein] -> NADP+ + Octadecanoyl-ACP (n-C18:0ACP)  (cytosol)

41. Acyl-[acyl-carrier-protein] synthetase  (n-C14:1), EC 6.2.1.20
   Acyl carrier protein + ATP + Tetradecenoate (n-C14:1) -> AMP + Diphosphate + Cis-tetradec-7-enoyl-[acyl-carrier protein] (n-C14:1)  (cytosol)
   Genes: WP_022636318.1

42. Acyl-[acyl-carrier-protein] synthetase  (n-C16:0), EC 6.2.1.20
   Acyl carrier protein + ATP + Hexadecanoate (n-C16:0) -> AMP + Palmitoyl-ACP (n-C16:0ACP) + Diphosphate  (cytosol)
   Genes: WP_022636318.1

43. Acyl-[acyl-carrier-protein] synthetase  (n-C16:1)
   Acyl carrier protein + ATP + Hexadecenoate (n-C16:1) -> AMP + Cis-hexadec-9-enoyl-[acyl-carrier protein] (n-C16:1) + Diphosphate  (cytosol)
   Genes: WP_022636318.1

44. Acyl-[acyl-carrier-protein] synthetase  (n-C18:1)
   Acyl carrier protein + ATP + Octadecenoate (n-C18:1) -> AMP + Cis-octadec-11-enoyl-[acyl-carrier protein] (n-C18:1) + Diphosphate  (cytosol)
   Genes: WP_022636318.1

45. Acyl-[acyl-carrier-protein] synthetase  (n-C18:0), EC 6.2.1.20
   Acyl carrier protein + ATP + Octadecanoate (n-C18:0) -> AMP + Octadecanoyl-ACP (n-C18:0ACP) + Diphosphate  (cytosol)
   Genes: WP_022636318.1

46. Acyl-[acyl-carrier-protein] synthetase  (n-C12:0), EC 6.2.1.
   Acyl carrier protein + ATP + Dodecanoate (n-C12:0) -> AMP + Dodecanoyl-ACP (n-C12:0ACP) + Diphosphate  (cytosol)
   Genes: WP_022636318.1

47. 3-oxoacyl-[acyl-carrier-protein] synthase (n-C14:0), EC 2.3.1.86
   Dodecanoyl-ACP (n-C12:0ACP) + H+ + Malonyl-[acyl-carrier protein] -> 3-Oxotetradecanoyl-[acyl-carrier protein] + Acyl carrier protein + CO2  (cytosol)
   Genes: WP_022636234.1 or WP_022636238.1 or WP_022636317.1

48. 3-oxoacyl-[acyl-carrier-protein] reductase (n-C14:0), EC 2.3.1.86
   3-Oxotetradecanoyl-[acyl-carrier protein] + H+ + NADPH <-> (R)-3-Hydroxytetradecanoyl-[acyl-carrier protein] + NADP+  (cytosol)
   Genes: WP_022636236.1

49. Acyl-[acyl-carrier-protein] synthetase  (n-C10:0), EC 6.2.1.20
   Acyl carrier protein + ATP + Decanoate (n-C10:0) -> AMP + Decanoyl-ACP (n-C10:0ACP) + Diphosphate  (cytosol)
   Genes: WP_022636318.1

50. 3-oxoacyl-[acyl-carrier-protein] synthase (n-C12:0), EC 2.3.1.86
   Decanoyl-ACP (n-C10:0ACP) + H+ + Malonyl-[acyl-carrier protein] -> 3-Oxododecanoyl-[acyl-carrier protein] + Acyl carrier protein + CO2  (cytosol)
   Genes: WP_022636234.1 or WP_022636238.1 or WP_022636317.1

51. 3-oxoacyl-[acyl-carrier-protein] reductase (n-C12:0), EC 2.3.1.86
   3-Oxododecanoyl-[acyl-carrier protein] + H+ + NADPH <-> (R)-3-Hydroxydodecanoyl-[acyl-carrier protein] + NADP+  (cytosol)
   Genes: WP_022636236.1

52. 3-hydroxyacyl-[acyl-carrier-protein] dehydratase (n-C12:0), EC 4.2.1.59
   (R)-3-Hydroxydodecanoyl-[acyl-carrier protein] -> H2O + Trans-Dodec-2-enoyl-[acyl-carrier protein]  (cytosol)

53. Enoyl-[acyl-carrier-protein] reductase (NADH) (n-C12:0), EC 2.3.1.-
   H+ + NADH + Trans-Dodec-2-enoyl-[acyl-carrier protein] -> Dodecanoyl-ACP (n-C12:0ACP) + NAD+  (cytosol)

54. Acyl-[acyl-carrier-protein] synthetase  (n-C8:0), EC 6.2.1.
   Acyl carrier protein + ATP + Octanoate (n-C8:0) -> AMP + Octanoyl-ACP (n-C8:0ACP) + Diphosphate  (cytosol)
   Genes: WP_022636318.1

55. Fatty-acyl-ACP hydrolase, EC 3.1.2.21
   H2O + Octanoyl-ACP (n-C8:0ACP) -> Acyl carrier protein + H+ + Octanoate (n-C8:0)  (cytosol)

56. D-alanine-D-alanine ligase (reversible), EC 6.3.2.4
   2 D-Alanine + ATP <-> ADP + D-Alanyl-D-alanine + H+ + Phosphate  (cytosol)
   Genes: WP_022637297.1

57. UDP-N-acetylmuramoyl-L-alanyl-D-glutamyl-meso-2,6-diaminopimeloyl-D-alanyl-D-alanine synthetase, EC 6.3.2.10
   D-Alanyl-D-alanine + ATP + UDP-N-acetylmuramoyl-L-alanyl-D-gamma-glutamyl-meso-2,6-diaminopimelate -> ADP + H+ + Phosphate + UDP-N-acetylmuramoyl-L-alanyl-D-glutamyl-meso-2,6-diaminopimeloyl-D-alanyl-D-alanine  (cytosol)
   Genes: WP_081698097.1

58. Phospho-N-acetylmuramoyl-pentapeptide-transferase (meso-2,6-diaminopimelate), EC 2.7.8.13
   Undecaprenyl phosphate + UDP-N-acetylmuramoyl-L-alanyl-D-glutamyl-meso-2,6-diaminopimeloyl-D-alanyl-D-alanine -> Undecaprenyl-diphospho-N-acetylmuramoyl-L-alanyl-D-glutamyl-meso-2,6-diaminopimeloyl-D-alanyl-D-alanine + UMP  (cytosol)
   Genes: WP_022636522.1

59. UDP-N-acetylglucosamine-N-acetylmuramyl-(pentapeptide)pyrophosphoryl-undecaprenol N-acetylglucosamine transferase, EC 2.4.1.227
   UDP-N-acetyl-D-glucosamine + Undecaprenyl-diphospho-N-acetylmuramoyl-L-alanyl-D-glutamyl-meso-2,6-diaminopimeloyl-D-alanyl-D-alanine -> H+ + Undecaprenyl-diphospho-N-acetylmuramoyl-(N-acetylglucosamine)-L-ala-D-glu-meso-2,6-diaminopimeloyl-D-ala-D-ala + UDP  (cytosol)
   Genes: WP_022637335.1

60. Ethanolamine ammonia-lyase, EC 4.3.1.7
   Ethanolamine -> Acetaldehyde + Ammonium  (cytosol)

61. Fatty-acid-CoA thioesterase (decanoate), EC 3.1.2.2
   Decanoyl-CoA (n-C10:0CoA) + H2O -> CoA + Decanoate (n-C10:0) + H+  (cytosol)

62. Fatty-acid-CoA thioesterase (tetradecanoate), EC 3.1.2.2
   H2O + Tetradecanoyl-CoA (n-C14:0CoA) -> CoA + H+ + Tetradecanoate (n-C14:0)  (cytosol)

63. Fatty-acid-CoA ligase (tetradecenoate transport via vectoral Co-A coupling)
   ATP [cytosol] + CoA [cytosol] + H+ [periplasm] + Tetradecenoate (n-C14:1) [periplasm] -> AMP [cytosol] + H+ [cytosol] + Diphosphate [cytosol] + Tetradecenoyl-CoA (n-C14:1CoA) [cytosol]

64. Fatty-acid-CoA thioesterase (tetradecenoate)
   H2O + Tetradecenoyl-CoA (n-C14:1CoA) -> CoA + H+ + Tetradecenoate (n-C14:1)  (cytosol)

65. Fatty-acid-CoA ligase (hexadecenoate transport via vectoral Co-A coupling)
   ATP [cytosol] + CoA [cytosol] + H+ [periplasm] + Hexadecenoate (n-C16:1) [periplasm] -> AMP [cytosol] + H+ [cytosol] + Hexadecenoyl-CoA (n-C16:1CoA) [cytosol] + Diphosphate [cytosol]

66. Fatty-acid-CoA thioesterase (hexadecenoate)
   H2O + Hexadecenoyl-CoA (n-C16:1CoA) -> CoA + H+ + Hexadecenoate (n-C16:1)  (cytosol)

67. Glucosamine-1-phosphate N-acetyltransferase, EC 2.3.1.157
   Acetyl-CoA + D-Glucosamine 1-phosphate -> N-Acetyl-D-glucosamine 1-phosphate + CoA + H+  (cytosol)

68. UDP-N-acetylglucosamine diphosphorylase, EC 2.7.7.23
   N-Acetyl-D-glucosamine 1-phosphate + H+ + UTP -> Diphosphate + UDP-N-acetyl-D-glucosamine  (cytosol)

69. UDP-N-acetylglucosamine 1-carboxyvinyltransferase, EC 2.5.1.7
   Phosphoenolpyruvate + UDP-N-acetyl-D-glucosamine -> Phosphate + UDP-N-acetyl-3-O-(1-carboxyvinyl)-D-glucosamine  (cytosol)
   Genes: WP_022637257.1

70. UDP-N-acetylenolpyruvoylglucosamine reductase, EC 1.3.1.98
   H+ + NADPH + UDP-N-acetyl-3-O-(1-carboxyvinyl)-D-glucosamine -> NADP+ + UDP-N-acetylmuramate  (cytosol)
   Genes: WP_034637156.1

71. UDP-N-acetylmuramoyl-L-alanine synthetase, EC 6.3.2.8
   L-Alanine + ATP + UDP-N-acetylmuramate -> ADP + H+ + Phosphate + UDP-N-acetylmuramoyl-L-alanine  (cytosol)
   Genes: WP_022636002.1 or WP_022637334.1

72. UDP-N-acetylmuramoyl-L-alanyl-D-glutamate synthetase, EC 6.3.2.9
   ATP + D-Glutamate + UDP-N-acetylmuramoyl-L-alanine -> ADP + H+ + Phosphate + UDP-N-acetylmuramoyl-L-alanyl-D-glutamate  (cytosol)
   Genes: WP_022637337.1

73. UDP-N-acetylmuramoyl-L-alanyl-D-glutamyl-meso-2,6-diaminopimelate synthetase, EC 6.3.2.13
   Meso-2,6-Diaminoheptanedioate + ATP + UDP-N-acetylmuramoyl-L-alanyl-D-glutamate -> ADP + H+ + Phosphate + UDP-N-acetylmuramoyl-L-alanyl-D-gamma-glutamyl-meso-2,6-diaminopimelate  (cytosol)
   Genes: WP_034637589.1

74. Alpha-D-glucose cytidylyltransferase, EC 2.7.7.33
   CTP + D-Glucose 1-phosphate + H+ <-> Diphosphate + CDP-glucose  (cytosol)

75. CDP glucose 4 6 dehydratase, EC 4.2.1.45
   CDP-glucose -> H2O + CDP-4-dehydro-6-deoxy-D-glucose  (cytosol)

76. CDP 4 dehydro 6 deoxyglucose reductase
   H+ + NADH + CDP-4-dehydro-6-deoxy-D-glucose -> H2O + NAD+ + CDP-4-dehydro-3-6-dideoxy-D-glucose  (cytosol)

77. CDP abequose synthase
   H+ + NADH + CDP-4-dehydro-3-6-dideoxy-D-glucose -> NAD+ + CDP-abequose  (cytosol)

78. Glucose-1-phosphate thymidylyltransferase, EC 2.7.7.24
   DTTP + D-Glucose 1-phosphate + H+ -> DTDPglucose + Diphosphate  (cytosol)
   Genes: WP_022637696.1

79. DTDPglucose 4,6-dehydratase, EC 4.2.1.46
   DTDPglucose -> DTDP-4-dehydro-6-deoxy-D-glucose + H2O  (cytosol)
   Genes: WP_022637517.1 or WP_022637695.1 or WP_081698103.1

80. DTDP-4-dehydrorhamnose 3,5-epimerase, EC 5.1.3.13
   DTDP-4-dehydro-6-deoxy-D-glucose -> DTDP-4-dehydro-6-deoxy-L-mannose  (cytosol)
   Genes: WP_022637383.1

81. DTDP-4-dehydrorhamnose reductase, EC 1.1.1.133
   DTDP-4-dehydro-6-deoxy-L-mannose + H+ + NADPH -> DTDP-L-rhamnose + NADP+  (cytosol)
   Genes: WP_022635651.1

82. UTP-glucose-1-phosphate uridylyltransferase (irreversible), EC 2.7.7.9
   D-Glucose 1-phosphate + H+ + UTP -> Diphosphate + UDPglucose  (cytosol)
   Genes: WP_022636060.1

83. UDPglucose 6-dehydrogenase, EC 1.1.1.22
   H2O + 2 NAD+ + UDPglucose -> 3 H+ + 2 NADH + UDP-D-glucuronate  (cytosol)
   Genes: WP_034638005.1

84. Glutamine-fructose-6-phosphate transaminase, EC 2.6.1.16
   D-Fructose 6-phosphate + L-Glutamine -> D-Glucosamine 6-phosphate + L-Glutamate  (cytosol)
   Genes: WP_022636423.1

85. Phosphoglucosamine mutase, EC 5.4.2.10
   D-Glucosamine 1-phosphate <-> D-Glucosamine 6-phosphate  (cytosol)
   Genes: WP_022635805.1

86. Glutamate racemase, EC 5.1.1.3
   D-Glutamate <-> L-Glutamate  (cytosol)
   Genes: WP_081697960.1

87. Mannose-1-phosphate guanylyltransferase (GDP), EC 2.7.7.22
   GDP + H+ + D-Mannose 1-phosphate -> GDP-D-mannose + Phosphate  (cytosol)
   Genes: WP_022635977.1 or WP_022636450.1

88. GDP-mannose mannosyl hydrolase
   GDP-D-mannose + H2O -> GDP + H+ + D-Mannose  (cytosol)

89. Myo-inositol 1-phosphatase, EC 3.1.3.25
   H2O + 1D-myo-Inositol 1-phosphate -> Myo-Inositol + Phosphate  (cytosol)
   Genes: WP_022637347.1

90. Murein polymerizing transglycosylase
   2 Undecaprenyl-diphospho-N-acetylmuramoyl-(N-acetylglucosamine)-L-ala-D-glu-meso-2,6-diaminopimeloyl-D-ala-D-ala -> 2 H+ + Two linked disacharide pentapeptide murein units (uncrosslinked, middle of chain) + 2 Undecaprenyl diphosphate  (extracellular space)
   Genes: WP_022636700.1

91. Murein crosslinking transpeptidase 1A:(A2pm->D-ala) (periplasm)
   Two linked disacharide pentapeptide murein units (uncrosslinked, middle of chain) -> D-Alanine + Two disacharide linked murein units, pentapeptide crosslinked tetrapeptide (A2pm->D-ala) (middle of chain)  (extracellular space)
   Genes: WP_022636700.1

92. Murein crosslinking transpeptidase 1B:(A2pm->A2pm) (periplasm)
   Two linked disacharide pentapeptide murein units (uncrosslinked, middle of chain) -> D-Alanyl-D-alanine + Two disacharide linked murein units, pentapeptide corsslinked tripeptide (A2pm->A2pm) (middle of chain)  (extracellular space)
   Genes: WP_022636700.1

93. Murein polymerizing transglycosylase 2 (three linked units)
   Two linked disacharide pentapeptide murein units (uncrosslinked, middle of chain) + Undecaprenyl-diphospho-N-acetylmuramoyl-(N-acetylglucosamine)-L-ala-D-glu-meso-2,6-diaminopimeloyl-D-ala-D-ala -> H+ + Three linked disacharide pentapeptide murein units (uncrosslinked, middle of chain) + Undecaprenyl diphosphate  (extracellular space)
   Genes: WP_022636700.1

94. Murein crosslinking transpeptidase 1A:(A2pm->D-ala) (periplasm)
   Three linked disacharide pentapeptide murein units (uncrosslinked, middle of chain) -> 2 D-Alanine + Three disacharide linked murein units (pentapeptide crosslinked tetrapeptide (A2pm->D-ala) tetrapeptide corsslinked tetrapeptide (A2pm->D-ala)) (middle of chain)  (extracellular space)
   Genes: WP_022636700.1

95. Undecaprenyl-diphosphatase (periplasm)
   H2O + Undecaprenyl diphosphate -> H+ + Phosphate + Undecaprenyl phosphate  (extracellular space)
   Genes: WP_022636734.1

96. O-antigen Acetyl-Transferase
   Acetyl-CoA + Undecaprenyl diphosphate galactose-rhamnose-mannose-abequose -> CoA + Undecaprenyl diphosphate galactose-rhamnose-mannose-abequose-acetyl  (cytosol)

97. Undecaprenyl-diphosphatase
   H2O + Undecaprenyl diphosphate -> H+ + Phosphate + Undecaprenyl phosphate  (cytosol)
   Genes: WP_022636734.1 or WP_081698138.1

98. Undecaprenyl phosphate 4-amino-4-deoxy L-arabinose synthase
   Undecaprenyl phosphate + Uridine 5''-diphospho-{beta}-4-deoxy-4-amino-L-arabinose -> Undecaprenyl phosphate-4-amino-4-deoxy-L-arabinose + UDP  (cytosol)
   Genes: WP_022637032.1

Subsystem: Cell Envelope Biosynthesis